Organism: Thermoplasmatales archaeon BRNA1, genome GCA_000350305.1 (Thermoplasmatota); 1 of 27 orthologous groups of one pathway present.

- PilF, Type IV pilus assembly pilotin PilF, contains TPR repeats (COG3063): TALC_01149 (AGI48138.1, 1211 aa), TALC_01345 (AGI48326.1, 181 aa)
Not found in this genome: EpsS (COG6003), FimT (COG4970), GspC (COG3031), GspD (COG1450), GspE (COG2804), GspF (COG1459), GspL (COG4972), GspM (COG3166), GspN (COG6001), GspO (COG1989), GspO (COG2165), GspS (COG6002), ComE (COG4796), PulJ (COG4795), PilO (COG3167), FimV (COG3170), PilA (COG4969), PilE (COG4968), PilJ (COG6004), PilT (COG2805), PilV (COG4967), PilW (COG4966), PilX (COG4726), PilY1 (COG3419), PilX2 (COG6006), PilY2 (COG6005)

Pathway or system: Type II secretion/Type IV pili.
